Organism: Wallemia mellicola CBS 633.66. Proteins placed by automatic annotation (unreviewed entries).

Sub-pathway: protoheme from protoporphyrin-IX
Step 1 of 1: protoporphyrin ferrochelatase (EC 4.98.1.1). Genes: WALSEDRAFT_46749 (I4YAE6)
  heme b + 2 H(+) = protoporphyrin IX + Fe(2+) [RHEA:22584]

Pathway: protoheme biosynthesis (porphyrin-containing compound metabolism) in Wallemia mellicola CBS 633.66.
